7-cyano-7-deazaguanine biosynthesis in Desulfosarcina alkanivorans

Class: Purine metabolism. Proteins placed by automatic annotation (unreviewed entries).

Member: 6-carboxytetrahydropterin synthase (EC 4.1.2.50). Genes: queD (DSCA_41950, A0A5K7YPK7)
  7,8-dihydroneopterin 3'-triphosphate + H2O = 6-carboxy-5,6,7,8-tetrahydropterin + triphosphate + acetaldehyde + 2 H(+) [RHEA:27966]
Member: 7-carboxy-7-deazaguanine synthase (EC 4.3.99.3). Genes: queE (DSCA_07360, A0A5K7YCY2)
  6-carboxy-5,6,7,8-tetrahydropterin + H(+) = 7-carboxy-7-carbaguanine + NH4(+) [RHEA:27974]
Member: 7-cyano-7-deazaguanine synthase (EC 6.3.4.20). Genes: queC (DSCA_07350, A0A5K7YED5)
  7-carboxy-7-carbaguanine + NH4(+) + 2 ATP = 7-cyano-7-carbaguanine + 2 AMP + 2 diphosphate + 2 H(+) [RHEA:27982]
